Organism: Fusarium pseudocircinatum. Proteins placed by automatic annotation (unreviewed entries).

Sub-pathway: L-homoserine from L-aspartate
Step 2 of 3: aspartate-semialdehyde dehydrogenase (EC 1.2.1.11). Genes: FPCIR_5248 (A0A8H5PB76)
  L-aspartate 4-semialdehyde + phosphate + NADP(+) = 4-phospho-L-aspartate + NADPH + H(+) [RHEA:24284]
Step 3 of 3: homoserine dehydrogenase (EC 1.1.1.3). Genes: FPCIR_13435 (A0A8H5NQ93)
  L-homoserine + NADP(+) = L-aspartate 4-semialdehyde + NADPH + H(+) [RHEA:15761]

Not placed at a step:
Other members. Genes: FPCIR_7580 (A0A8H5L6P8)

Pathway: L-methionine biosynthesis via de novo pathway (amino-acid biosynthesis) in Fusarium pseudocircinatum.
